Predicted complex DGKZ-FNTB-NAP1L4
Organism: Homo sapiens
Complex Portal accession: CPX-23338

Components:
- FNTB (Protein farnesyltransferase subunit beta, UniProt P49356)
- DGKZ (Diacylglycerol kinase zeta, UniProt Q13574)
- NAP1L4 (Nucleosome assembly protein 1-like 4, UniProt Q99733)

hu.MAP: huMAP3_01894.1
Evidence: machine learning method evidence used in automatic assertion (ECO:0008004)